Quorum sensing - Microbacterium wangchenii
KEGG pathway mwa02024
Organism: Microbacterium wangchenii (Prokaryotes > Bacteria > Actinomycetota > Microbacterium)
Derived from the reference map by orthology, which does not show that the pathway is active here.
Class: Cellular Processes > Cellular community - prokaryotes

## Interactions and regulation (reference wiring, genes placed by orthology)
- E4K62_07910 [luxS] is linked to R-THMF (relation type not given).

## Genes
- E4K62_07910: S-ribosylhomocysteine lyase [K07173; EC 4.4.1.21]
- E4K62_04975: glycosyltransferase [K12990; EC 2.4.1.-]
- E4K62_06950: 3-deoxy-7-phosphoheptulonate synthase class II [K01626; EC 2.5.1.54]
- E4K62_05860: chorismate-binding protein [K13063; EC 2.6.1.86]
- E4K62_00435: response regulator transcription factor [K07667]
- E4K62_05845: glutamate decarboxylase [K01580; EC 4.1.1.15]
- E4K62_05840: amino acid permease [K20265]
- lsrF (E4K62_14095): 3-hydroxy-5-phosphonooxypentane-2,4-dione thiolase [K08321; EC 2.3.1.245]
- E4K62_03480: amino acid ABC transporter substrate-binding protein [K01999]
- E4K62_13825: hypothetical protein [K01999]
- E4K62_17550: amino acid-binding protein [K01999]
- E4K62_18115: hypothetical protein [K01999]
- E4K62_03500: branched-chain amino acid ABC transporter permease [K01997]
- E4K62_13815: branched-chain amino acid ABC transporter permease [K01997]
- E4K62_17495: branched-chain amino acid ABC transporter permease [K01997]
- E4K62_17560: branched-chain amino acid ABC transporter permease [K01997]
- E4K62_18110: branched-chain amino acid ABC transporter permease [K01997]
- E4K62_03495: branched-chain amino acid ABC transporter permease [K01998]
- E4K62_13820: branched-chain amino acid ABC transporter permease [K01998]
- E4K62_17490: branched-chain amino acid ABC transporter permease [K01998]
- E4K62_17555: branched-chain amino acid ABC transporter permease [K01998]
- E4K62_18105: branched-chain amino acid ABC transporter permease [K01998]
- E4K62_03490: ABC transporter ATP-binding protein [K01995]
- E4K62_13805: ABC transporter ATP-binding protein [K01995]
- E4K62_17500: ABC transporter ATP-binding protein [K01995]
- E4K62_17570: ABC transporter ATP-binding protein [K01995]
- E4K62_18100: ABC transporter ATP-binding protein [K01995]
- E4K62_03485: ABC transporter ATP-binding protein [K01996]
- E4K62_13810: ABC transporter ATP-binding protein [K01996]
- E4K62_17505: ABC transporter ATP-binding protein [K01996]
- E4K62_17565: ABC transporter ATP-binding protein [K01996]
- E4K62_18095: ATP-binding cassette domain-containing protein [K01996]
- E4K62_00865: tandem-95 repeat protein [K20276]
- E4K62_02675: VWA domain-containing protein [K20276]
- E4K62_06935: long-chain fatty acid--CoA ligase [K01897; EC 6.2.1.3]
- E4K62_10075: long-chain fatty acid--CoA ligase [K01897; EC 6.2.1.3]
- E4K62_10450: long-chain fatty acid--CoA ligase [K01897; EC 6.2.1.3]
- E4K62_18130: long-chain fatty acid--CoA ligase [K01897; EC 6.2.1.3]
- ribD (E4K62_04585): bifunctional diaminohydroxyphosphoribosylaminopyrimidine deaminase/5-amino-6-(5-phosphoribosylamino)uracil reductase RibD [K11752; EC 3.5.4.26, 1.1.1.193]
- E4K62_13115: DMT family transporter [K09936]
- E4K62_01890: ABC transporter substrate-binding protein [K02035]
- E4K62_02550: ABC transporter substrate-binding protein [K02035]
- E4K62_03045: ABC transporter substrate-binding protein [K02035]
- E4K62_03375: ABC transporter substrate-binding protein [K02035]
- E4K62_05345: ABC transporter substrate-binding protein [K02035]
- E4K62_07545: ABC transporter substrate-binding protein [K02035]
- E4K62_09155: ABC transporter substrate-binding protein [K02035]
- E4K62_09815: ABC transporter substrate-binding protein [K02035]
- E4K62_14270: ABC transporter substrate-binding protein [K02035]
- E4K62_01895: ABC transporter permease [K02033]
- E4K62_02555: ABC transporter permease [K02033]
- E4K62_03040: ABC transporter permease [K02033]
- E4K62_03370: ABC transporter permease [K02033]
- E4K62_05340: ABC transporter permease [K02033]
- E4K62_07550: ABC transporter permease [K02033]
- E4K62_09160: ABC transporter permease [K02033]
- E4K62_09810: ABC transporter permease [K02033]
- E4K62_14290: ABC transporter permease [K02033]
- E4K62_01900: ABC transporter permease [K02034]
- E4K62_02560: ABC transporter permease [K02034]
- E4K62_03035: ABC transporter permease [K02034]
- E4K62_03365: ABC transporter permease [K02034]
- E4K62_05335: ABC transporter permease [K02034]
- E4K62_07555: dipeptide/oligopeptide/nickel ABC transporter permease/ATP-binding protein [K02031]
- E4K62_09165: ABC transporter permease [K02034]
- E4K62_09805: ABC transporter permease [K02034]
- E4K62_14285: dipeptide/oligopeptide/nickel ABC transporter permease/ATP-binding protein [K02031]
- E4K62_01925: ABC transporter ATP-binding protein [K02031]
- E4K62_02565: ABC transporter ATP-binding protein [K02031]
- E4K62_03030: ABC transporter ATP-binding protein [K02031]
- E4K62_03360: ABC transporter ATP-binding protein [K02031]
- E4K62_05330: ABC transporter ATP-binding protein [K02031]
- E4K62_09170: ABC transporter ATP-binding protein [K02031]
- E4K62_09800: ABC transporter ATP-binding protein [K02031]
- E4K62_11585: ABC transporter ATP-binding protein [K02031]
- E4K62_03355: ATP-binding cassette domain-containing protein [K02032]
- E4K62_07560: ABC transporter ATP-binding protein [K02032]
- E4K62_09175: ABC transporter ATP-binding protein [K02032]
- yidC (E4K62_18560): membrane protein insertase YidC [K03217]
- secE (E4K62_14195): preprotein translocase subunit SecE [K03073]
- secG (E4K62_07740): preprotein translocase subunit SecG [K03075]
- secY (E4K62_02780): preprotein translocase subunit SecY [K03076]
- E4K62_08770: preprotein translocase subunit YajC [K03210]
- secA (E4K62_05140): preprotein translocase subunit SecA [K03070; EC 7.4.2.8]
- ftsY (E4K62_10320): signal recognition particle-docking protein FtsY [K03110]
- E4K62_10300: signal recognition particle protein [K03106; EC 3.6.5.4]
